# Cd14
Organism: Mus musculus (translated from human by orthology)
Evidence: text mining, prediction, high-throughput screens or automatic expansion of pathway diagrams; not curated as such by hand
Identifier: P10810
Protein name: Monocyte differentiation antigen CD14

Text-mined or predicted regulation:
1. Fos (Protein c-Fos) induces transcription of Cd14 [GEREDB; PMID 18974019]
2. Fosb (Protein FosB) induces transcription of Cd14 [GEREDB; PMID 18974019]
3. Hoxc4 (Homeobox protein Hox-C4) induces transcription of Cd14 [GEREDB; PMID 16019559]
4. Stat1 induces transcription of Cd14 [GEREDB, JASPAR, PAZAR, DoRothEA confidence C; PMID 15944287]
5. Transcription factors without a cited paper, each regulates transcription of Cd14: Cebpa, Relb [RegNetwork, TRED, DoRothEA confidence D]; Ctcf, E2f1, Foxa1, Gata2, Hnf4a, Tfap2c [PAZAR, DoRothEA confidence D]